Peroxisome - Terriglobus saanensis
KEGG pathway tsa04146
Organism: Terriglobus saanensis (Prokaryotes > Bacteria > Acidobacteriota > Terriglobus)
Projected from a reference pathway through KEGG orthologs, so not all of it need apply to this organism.
Class: Cellular Processes > Transport and catabolism

[Genes]
- AciPR4_2048: AMP-dependent synthetase and ligase [K01897; EC 6.2.1.3]
- AciPR4_1000: isocitrate dehydrogenase, NADP-dependent [K00031; EC 1.1.1.42]
- AciPR4_3937: Catalase [K03781; EC 1.11.1.6]
- AciPR4_3155: superoxide dismutase copper/zinc binding protein [K04565; EC 1.15.1.1]
- AciPR4_0507: Superoxide dismutase [K04564; EC 1.15.1.1]
